L-phenylalanine degradation in Endocarpon pusillum Z07020

Class: Amino-acid degradation. Proteins placed by automatic annotation (unreviewed entries).

Sub-pathway: acetoacetate and fumarate from L-phenylalanine
Step 6 of 6: fumarylacetoacetase (EC 3.7.1.2). Genes: EPUS_04613 (U1GTB6)
  4-fumarylacetoacetate + H2O = acetoacetate + fumarate + H(+) [RHEA:10244]

Not placed at a step:
Other members. Genes: EPUS_02126 (U1HSQ2), EPUS_04610 (U1HXT9)
